LPS lipid A biosynthesis in Fructilactobacillus sanfranciscensis TMW 1.1304

Class: Bacterial outer membrane biogenesis. Proteins placed by automatic annotation (unreviewed entries).

Member: UDP-N-acetylglucosamine diphosphorylase (EC 2.7.7.23); glucosamine-1-phosphate N-acetyltransferase (EC 2.3.1.157). Genes: glmU (LSA_04040, G2KU37)
  N-acetyl-alpha-D-glucosamine 1-phosphate + UTP + H(+) = UDP-N-acetyl-alpha-D-glucosamine + diphosphate [RHEA:13509]
  alpha-D-glucosamine 1-phosphate + acetyl-CoA = N-acetyl-alpha-D-glucosamine 1-phosphate + CoA + H(+) [RHEA:13725]
